Organism: Paracidovorax anthurii. Proteins placed by automatic annotation (unreviewed entries).

Sub-pathway: dimethylallyl diphosphate from (2E)-4-hydroxy-3-methylbutenyl diphosphate
Step 1 of 1: 4-hydroxy-3-methylbut-2-enyl diphosphate reductase (EC 1.17.7.4). Genes: ispH (AX018_10725, A0A328YT15)
  isopentenyl diphosphate + 2 oxidized [2Fe-2S]-[ferredoxin] + H2O = (2E)-4-hydroxy-3-methylbut-2-enyl diphosphate + 2 reduced [2Fe-2S]-[ferredoxin] + 2 H(+) [RHEA:24488]
  dimethylallyl diphosphate + 2 oxidized [2Fe-2S]-[ferredoxin] + H2O = (2E)-4-hydroxy-3-methylbut-2-enyl diphosphate + 2 reduced [2Fe-2S]-[ferredoxin] + 2 H(+) [RHEA:24825]

Pathway: dimethylallyl diphosphate biosynthesis (isoprenoid biosynthesis) in Paracidovorax anthurii.
